C21-steroid hormone metabolism in Bos indicus x Bos taurus

Class: Lipid metabolism. Proteins placed by automatic annotation (unreviewed entries).

Member: cholesterol monooxygenase (side-chain-cleaving) (EC 1.14.15.6). Genes: LOC113879554 (A0A4W2CBP5)
  6 reduced [adrenodoxin] + cholesterol + 3 O2 + 6 H(+) = 4-methylpentanal + pregnenolone + 6 oxidized [adrenodoxin] + 4 H2O [RHEA:35739]
  2 reduced [adrenodoxin] + cholesterol + O2 + 2 H(+) = (22R)-hydroxycholesterol + 2 oxidized [adrenodoxin] + H2O [RHEA:34335]
  (20R,22R)-20,22-dihydroxycholesterol + 2 reduced [adrenodoxin] + O2 + 2 H(+) = 4-methylpentanal + pregnenolone + 2 oxidized [adrenodoxin] + 2 H2O [RHEA:34343]
Member: cholesterol monooxygenase (side-chain-cleaving) (EC 1.14.15.6). Genes: LOC113879554 (A0A4W2E1Q3)
  6 reduced [adrenodoxin] + cholesterol + 3 O2 + 6 H(+) = 4-methylpentanal + pregnenolone + 6 oxidized [adrenodoxin] + 4 H2O [RHEA:35739]
  (20R,22R)-20,22-dihydroxycholesterol + 2 reduced [adrenodoxin] + O2 + 2 H(+) = 4-methylpentanal + pregnenolone + 2 oxidized [adrenodoxin] + 2 H2O [RHEA:34343]
  2 reduced [adrenodoxin] + cholesterol + O2 + 2 H(+) = (22R)-hydroxycholesterol + 2 oxidized [adrenodoxin] + H2O [RHEA:34335]
